EMBL GEMs Chrysiogenes arsenatis DSM 11915, a genome-scale metabolic model of Chrysiogenes arsenatis DSM 11915: subsystems with one or two reactions
The model file names no subsystems; reactions are grouped by the subsystem or pathway that their identifiers have in BiGG, VMH, KEGG or MetaCyc, so a group may be only a fragment of its pathway.

PHAs Metabolism
- (R)-3-Hydroxydecanoyl-[acyl-carrier protein] + CoA ⇌ Acyl carrier protein + (R)-Hydroxydecanoyl-CoA in the cytosol. 3 Hydroxyacyl ACPCoA Transacylase, no gene assigned.
- 3-Oxodecanoyl-CoA + H+ + NADPH ⇌ NADP+ + (R)-Hydroxydecanoyl-CoA in the cytosol. 3R  3 Hydroxyacyl CoANADP oxidoreductase (EC 1.1.1.36), encoded by WP_027389456.1.

Tyrosine metabolism
- H2O + NAD+ + 2-Hydroxy-5-carboxymethylmuconate-Semialdehyde → 2 H+ + NADH + 5-Carboxymethyl-2-hydroxymuconate in the cytosol. 4 carboxy 2 hydroxymuconate 6 semialdehyde dehydrogenase (EC 1.2.1.60), no gene assigned.
- 2-Hydroxyhepta-2-4-dienedioate ⇌ 2-Oxohept-3-ene-1,7-dioate in the cytosol. 2-hydroxyhepta-2,4-diene-1,7-dioate isomerase, encoded by WP_027390187.1.

Aminosugars metabolism
- N-Acetyl-D-glucosamine 6-phosphate ⇌ N-Acetyl-D-glucosamine 1-phosphate in the cytosol. Phosphoacetylglucosamine mutase (EC 5.4.2.3), no gene assigned.

Nucleotides
- DAMP + DATP ⇌ 2 DADP in the cytosol. Adenylate kinase (d form), encoded by WP_027389355.1.
- ATP + H+ + Sulfate → Adenosine 5'-phosphosulfate + Diphosphate in the cytosol. Sulfate adenylyltransferase (EC 2.7.7.4), encoded by WP_027389510.1 and WP_027389511.1.

Thiamine metabolism
- 5-amino-1-(5-phospho-D-ribosyl)imidazole + 2 H+ → 4-Amino-5-hydroxymethyl-2-methylpyrimidine + Glycolaldehyde + Phosphate in the cytosol. 4 amino 5 hydroxymethyl 2 methylpyrimidine synthetase, encoded by WP_034763460.1.
- H2O + Thiamin → 4-Amino-5-hydroxymethyl-2-methylpyrimidine + 4-Methyl-5-(2-hydroxyethyl)-thiazole + H+ in the cytosol. Thiaminase (EC 3.5.99.2), no gene assigned.

IMP Biosynthesis
- 5-amino-1-(5-phospho-D-ribosyl)imidazole + CO2 ⇌ 5-amino-1-(5-phospho-D-ribosyl)imidazole-4-carboxylate + H+ in the cytosol. Phosphoribosylaminoimidazole carboxylase (EC 4.1.1.21), encoded by WP_027390395.1 or (WP_027390722.1 and WP_084417706.1).

Redox Metabolism
- Formaldehyde + H2O + NAD+ → Formate + 2 H+ + NADH in the cytosol. Aldehyde dehydrogenase  formaldehyde  NAD (EC 1.2.1.46), encoded by WP_027388985.1.

Tryptophan metabolism
- H2O + NAD+ + Indole 3 acetaldehyde → 2 H+ + NADH + Indole 3 acetate in the cytosol. Aldehyde dehydrogenase (indole-3-acetaldehyde, NAD) (EC 1.2.1.3), no gene assigned.
- 2-Oxoglutarate + L-Tryptophan ⇌ L-Glutamate + Indolepyruvate in the cytosol. Tryptophan transaminase (EC 2.6.1.27), encoded by WP_027389862.1 or WP_027390307.1.

Carbohydrates and related molecules
- H2O + NAD+ + Propanal → 2 H+ + NADH + Propionate (n-C3:0) in the cytosol. Aldehyde dehydrogenase  propanal  NAD, encoded by WP_027388985.1.

Sulfur metabolism
- Adenosine 5'-phosphosulfate + Reduced thioredoxin → AMP + 2 H+ + Sulfite + Oxidized thioredoxin in the cytosol. Adenosine 5'-phosphosulfate reductase; (EC 1.8.4.10), encoded by WP_027389509.1.

Fatty acid synthesis
- Acetoacetyl-ACP + 11 H+ + 3 Malonyl-[acyl-carrier protein] + 8 NADPH → 3 Acyl carrier protein + 3 CO2 + Decanoyl-ACP (n-C10:0ACP) + 4 H2O + 8 NADP+ in the cytosol. Fatty acid biosynthesis (n-C10:0), no gene assigned.
- 3 H+ + Malonyl-[acyl-carrier protein] + 2 NADPH + Octadecanoyl-ACP (n-C18:0ACP) → Acyl carrier protein + CO2 + H2O + 2 NADP+ + Eicosanoyl-ACP (n-C20:0) in the cytosol. Fatty acid biosynthesis (n-C20:0), no gene assigned.

Purine metabolism
- ATP + Deoxyadenosine → ADP + DAMP + H+ in the cytosol. Deoxyadenosine kinase (EC 2.7.1.76), no gene assigned.
- ATP + Deoxyguanosine → ADP + DGMP + H+ in the cytosol. Deoxyguanosine kinase (EC 2.7.1.113, 2.7.1.145, 2.7.1.74), no gene assigned.

Pyrimidine metabolism
- DCMP + H+ + H2O ⇌ DUMP + Ammonium in the cytosol. DCMP deaminase (EC 3.5.4.12), encoded by WP_027389617.1.
- H+ + IDP + Phosphoenolpyruvate → ITP + Pyruvate in the cytosol. Pyruvate kinase(5) (EC 2.7.1.40), encoded by WP_034765134.1.

Polyprenyl Metabolism
- Farnesyl diphosphate + 7 Isopentenyl diphosphate → 7 Diphosphate + All trans Decaprenyl diphosphate in the cytosol. Decaprenyl synthase (EC 2.5.1.91), encoded by WP_027390078.1.
- Isopentenyl diphosphate + All trans Decaprenyl diphosphate → Diphosphate + Undecaprenyl diphosphate in the cytosol. Undecaprenyl-diphosphate synthase, encoded by WP_027390078.1.

Fatty Acid Metabolism
- 3 H+ + Malonyl-CoA + 2 NADPH + Octadecanoate (n-C18:0) → CO2 + CoA + H2O + 2 NADP+ + Arachidic acid in the cytosol. FAS200, no gene assigned.

Central Metabolism
- Menaquinone 8 [cytosol] + Succinate [cytosol] + 2 H+ [periplasm] → Fumarate [cytosol] + 2 H+ [cytosol] + Menaquinol 8 [cytosol]. Fumarate reductase / succinate dehydrogenase (irreversible) (periplasmic, membrane potential dissipating), encoded by WP_027389133.1 and WP_027389134.1 and WP_027389135.1.
- ATP + Phosphate + Pyruvate → AMP + H+ + Phosphoenolpyruvate + Diphosphate in the cytosol. Pyruvate,phosphate dikinase. (EC 2.7.9.1), encoded by WP_027389973.1.

Galactose metabolism
- Alpha-D-Galactose 1-phosphate + H+ + UTP ⇌ Diphosphate + UDPgalactose in the cytosol. Galactose 1 phosphate uridylyltransferase (EC 2.7.7.64), encoded by WP_027390687.1.

Glyoxylate and dicarboxylate metabolism
- Glyoxylate + H2O + NAD+ → 2 H+ + NADH + Oxalate in the cytosol. Glyoxylate oxidase, encoded by WP_027388985.1.
- Glyoxylate + L-Serine ⇌ Glycine + Hydroxypyruvate in the cytosol. Serine-glyoxilate aminotransferase (EC 2.6.1.45), encoded by WP_027389014.1.

Glycerolipid metabolism
- D-Glyceraldehyde + H2O + NAD+ → (R)-Glycerate + 2 H+ + NADH in the cytosol. D-Glyceraldehyde dehydrogenase (EC 1.2.1.3), encoded by WP_027388985.1.

Glyoxylate Metabolism
- ATP + (R)-Glycerate → 3-Phospho-D-glycerate + ADP + H+ in the cytosol. Glycerate kinase (EC 2.7.1.31), no gene assigned.

Calvin cycle/Pentose phosphate pathway
- (R)-S-Lactoylglutathione ⇌ Reduced glutathione + Methylglyoxal in the cytosol. Glyoxalase I; Ni-dependent (EC 4.4.1.5), encoded by WP_027389606.1.

Glutathione metabolism
- Reduced glutathione + H2O → Cys-Gly + L-Glutamate in the cytosol. Glutathione hydralase (periplasmic) (EC 3.4.19, 3.4.19.13), no gene assigned.

Nitrite metabolism
- 2 H+ + NADH + Hydroxylamine → H2O + NAD+ + Ammonium in the cytosol. Hydroxylamine reductase (EC 1.7.99.1), encoded by WP_034764691.1.

Butanoate metabolism
- CO2 + H2O ⇌ H+ + Bicarbonate in the cytosol. HCO3 equilibration reaction (EC 4.2.1.1), encoded by WP_027389048.1 (can also be spontaneous).

Channel-type facilitator
- Potassium [cytosol] + H+ [extracellular space] → H+ [cytosol] + Potassium [extracellular space]. Potassium transport out via proton antiport, encoded by WP_027389095.1 or WP_027389097.1 or WP_034763498.1 or WP_034763500.1 or WP_051321318.1.

Fructose and mannose metabolism
- GTP + H+ + D-Mannose 1-phosphate → GDP-D-mannose + Diphosphate in the cytosol. Mannose 1 phosphate guanylyltransferase (EC 2.7.7.13), encoded by WP_027390050.1 or WP_084417710.1.

Photosynthesis
- H+ + NADPH + 0.5 O2 → H2O + NADP+ in the cytosol. Mehler reaction (EC 1.6.3.2), encoded by WP_027389491.1.

Inositol phosphate metabolism
- D-Glucose 6-phosphate → 1D-myo-Inositol 1-phosphate in the cytosol. Myo Inositol 1 phosphate synthase (EC 5.5.1.4), no gene assigned.

1 2 Propanediol Catabolism
- CoA + NAD+ + Propanal ⇌ H+ + NADH + Propanoyl-CoA in the cytosol. Methylmalonate-semialdehyde dehydrogenase (propanol) (EC 1.2.1.87), no gene assigned.

Wood Ljungadhl Pathway
- H+ + 5,10-Methylenetetrahydrofolate + 2 NADH + Ferredoxin (oxidized form 4:2) ⇌ 5-Methyltetrahydrofolate + 2 NAD+ + Ferredoxin (reduced form 4:2) in the cytosol. 5,10-methylenetetrahydrofolate reductase (Ferredoxin) Electron bifurcating, no gene assigned.

Other
- H+ + Ammonia ⇌ Ammonium in the cytosol. Ammomnium proton dissociation, spontaneous (no gene).

Biomass and maintenance functions
- ATP + H2O → ADP + H+ + Phosphate in the cytosol. Nucleoside-triphosphatase (ATP) (EC 3.6.4.9), encoded by WP_051321394.1 or WP_084417579.1.
- ATP + H2O → ADP + H+ + Phosphate in the cytosol. ATP maintenance requirement (EC 3.6.1.15, 3.6.1.3, 3.6.1.5), spontaneous (no gene).

Nitrate Reduction Pathway
- 5 H+ + Nitrite + 2 Ferredoxin (reduced form 4:2) → H2O + 2 Ferredoxin (oxidized form 4:2) + Hydroxylamine in the cytosol. Nitrite Reductase (hydroxylamine forming), no gene assigned.

Folate biosynthesis
- Chorismate + Ammonium → 4-amino-4-deoxychorismate + H2O in the cytosol. PABB (EC 2.6.1.85), encoded by WP_034764573.1.

Aromatic Acid Breakdown
- Phenylacetic acid [extracellular space] ⇌ Phenylacetic acid [periplasm]. Phenylacetic acid transport via outer membrane porin, no gene assigned.

Gluconeogenesis
- H+ + Pyruvate + Lipoamide → CO2 + S-Acetyldihydrolipoamide in the cytosol. Pyruvate dehydrogenase (lipoamide) (EC 1.2.4.1), no gene assigned.
- CoA + S-Acetyldihydrolipoamide ⇌ Acetyl-CoA + Dihydrolipoamide in the cytosol. Pyruvate dehydrogenase (dihydrolipoamide) reversible (EC 2.3.1.12), no gene assigned.

Propanoate metabolism
- ATP + Bicarbonate + Propanoyl-CoA → ADP + H+ + (S)-Methylmalonyl-CoA + Phosphate in the cytosol. Propionyl-CoA carboxylase (EC 6.4.1.3), encoded by WP_027389853.1 and WP_027389854.1.

Respiration
- ATP + Diphosphate → ADP + Inorganic triphosphate in the cytosol. Polyphosphate kinase, encoded by WP_027389171.1 or WP_051321470.1.
- ATP + Phosphate → ADP + Diphosphate in the cytosol. Polyphosphate kinase, encoded by WP_027389171.1 or WP_051321470.1.

CoA Biosynthesis
- D-4'-Phosphopantothenate + ATP + L-Cysteine → N-((R)-4-Phosphopantothenoyl)-L-cysteine + AMP + H+ + Diphosphate in the cytosol. 4'-Phosphopantothenate:L-cysteine ligase (EC 6.3.2.5), encoded by WP_034764423.1.

Raffinose Metabolism
- H2O + Raffinose → D-Fructose + Melibiose in the cytosol. Raffinose hydrolyzing enzyme (EC 3.2.1.26), encoded by WP_027390365.1.

Glycogen and sucrose metabolism
- H2O + Sucrose 6-phosphate → Phosphate + Sucrose in the cytosol. Sucrose-phosphate phosphatase (EC 3.1.3.24), encoded by WP_051321667.1.

Alanine, aspartate and glutamate metabolism
- Pyruvate + L-Serine ⇌ L-Alanine + Hydroxypyruvate in the cytosol. Serine-pyruvate aminotransferase (EC 2.6.1.51), encoded by WP_027389014.1.

Oxidoreduction of electron transfer metabolites
- H+ + NADPH + Succinyl-CoA ⇌ CoA + NADP+ + Succinic semialdehyde in the cytosol. Succinyl-coA reductase (NADPH) (EC 1.2.1.76), encoded by WP_027388985.1.

SUCC transport
- ATP [cytosol] + H2O [cytosol] + Succinate [extracellular space] → ADP [cytosol] + H+ [cytosol] + Phosphate [cytosol] + Succinate [cytosol]. Succinate transport via ABC system, encoded by WP_027390623.1.

Cofactor and Prosthetic Group Metabolism
- Hydrogen peroxide + Reduced thioredoxin → 2 H2O + Oxidized thioredoxin in the cytosol. Hydrogen peroxide reductase (thioredoxin) (EC 1.11.1.16), encoded by WP_027389051.1 and WP_027390529.1.

Glycine, serine, alanine, and threonine metabolism
- L-Allo-threonine → Acetaldehyde + Glycine in the cytosol. L-allo-Threonine Aldolase (EC 4.1.2.5), encoded by WP_027389618.1.
- L-Threonine → Acetaldehyde + Glycine in the cytosol. Threonine aldolase (EC 4.1.2.5), encoded by WP_027389618.1.

Aminosugar metabolism
- H2O + UDP-N-acetyl-D-glucosamine → N-Acetyl-D-mannosamine + H+ + UDP in the cytosol. UDP-N-acetyl-D-glucosamine 2-epimerase (Hydrolysis) (EC 5.1.3.7), encoded by WP_027390051.1.